Organism: Pseudidiomarina tainanensis. Proteins placed by automatic annotation (unreviewed entries).

Sub-pathway: heme O from protoheme
Step 1 of 1: heme o synthase (EC 2.5.1.141). Genes: cyoE (SAMN04488070_1778, A0A1I6HHI9), cyoE (DET45_11758, A0A317Q0Z9)
  heme b + (2E,6E)-farnesyl diphosphate + H2O = Fe(II)-heme o + diphosphate [RHEA:28070]

Pathway: heme O biosynthesis (porphyrin-containing compound metabolism) in Pseudidiomarina tainanensis.
